S-adenosyl-L-methionine biosynthesis in Micromonospora rosaria

Class: Amino-acid biosynthesis. Proteins placed by automatic annotation (unreviewed entries).

Sub-pathway: S-adenosyl-L-methionine from L-methionine
Step 1 of 1: methionine adenosyltransferase (EC 2.5.1.6). Genes: metK (AWW66_30755, A0A136PIP1)
  L-methionine + ATP + H2O = S-adenosyl-L-methionine + phosphate + diphosphate [RHEA:21080]
